(S)-allantoin degradation in Thalassospira alkalitolerans

Class: Nitrogen metabolism. Proteins placed by automatic annotation (unreviewed entries).

Sub-pathway: (S)-ureidoglycolate from allantoate (aminidohydrolase route)
Step 1 of 1: allantoicase (EC 3.5.3.4). Genes: alc (TALK_05575, A0A1Y2LDT5)
  allantoate + H2O = (S)-ureidoglycolate + urea [RHEA:11016]
